Glycolate biosynthesis in Neisseria iguanae

Class: Organic acid metabolism. Proteins placed by automatic annotation (unreviewed entries).

Sub-pathway: glycolate from 2-phosphoglycolate
Step 1 of 1: phosphoglycolate phosphatase (EC 3.1.3.18). Genes: C7N83_10345 (A0A2P7TYD9)
  2-phosphoglycolate + H2O = glycolate + phosphate [RHEA:14369]
